One subsystem of EMBL GEMs Gordonia aichiensis NBRC 108223, a genome-scale metabolic model of Gordonia aichiensis NBRC 108223: 3 reactions and 3 genes.
The model file names no subsystems; reactions are grouped by the subsystem or pathway that their identifiers have in BiGG, VMH, KEGG or MetaCyc, so a group may be only a fragment of its pathway.

1. 4 carboxy 2 hydroxymuconate 6 semialdehyde dehydrogenase, EC 1.2.1.60
   H2O + NAD+ + 2-Hydroxy-5-carboxymethylmuconate-Semialdehyde -> 2 H+ + NADH + 5-Carboxymethyl-2-hydroxymuconate  (cytosol)

2. 2-hydroxyhepta-2,4-diene-1,7-dioate isomerase
   2-Hydroxyhepta-2-4-dienedioate <-> 2-Oxohept-3-ene-1,7-dioate  (cytosol)
   Genes: WP_005174785.1 or WP_005177850.1

3. 2-oxo-hept-3-ene-1,7-dioate hydratase, EC 4.2.1.-
   H2O + 2-Oxohept-3-ene-1,7-dioate -> 2,4-Dihydroxyhept-2-enedioate  (cytosol)
   Genes: WP_005172433.1

Subsystem: Tyrosine metabolism